glutathione-glutaredoxin redox reactions

Organism: Medicago truncatula
Source: MtruncatulaCyc table of 20230103 (computationally predicted pathway/genome database)

Reaction steps:
1. 2 glutathione + an oxidized glutaredoxin => glutathione disulfide + a reduced glutaredoxin (EC 1.8.4; PRODISULFREDUCT-A-RXN; spontaneous)
2. a protein with a disulfide bond + a reduced glutaredoxin => a protein with reduced L-cysteine residues + an oxidized glutaredoxin (EC 1.8.4; RXN0-7271)
   enzyme: enzyme, encoded by MtrunA17_Chr7g0256501

Genes (1): MtrunA17_Chr7g0256501

Identifier: GLUT-REDOX-PWY
Pathway class: Reductant Biosynthesis
Evidence in the reference record: experimental

Summary (from the reference record of this pathway):
General background Thiols play several major roles in the cell; they help maintain the redox balance, keep a reduced environment, fight reactive oxygen and nitrogen species, and they are involved in the detoxification of many other toxins and stress-inducing factors (see glutathione-mediated detoxification ). In most organisms, the major thiol is the tripeptide glutathione (γ-Glu-Cys-Gly, known as GSH). Most of the glutathione pool is kept in its reduced form. For example, in E. coli, the ratio of reduced to oxidized glutathione is 200:1[PMID 11544348]. The functionality of GSH largely depends on its being in a reduced form. About this pathway Oxidative damage to proteins often results in the formation of mixed disulfides within the polypetides. A primary defense against this damage is mediated by the action of GSH-dependent thiol-disulfide oxidoreductases, also called thioltransferases and best known as glutaredoxins (Grx). These proteins reduce the protein disulfide groups back to their native form [PMID 9571241]. Functional glutaredoxins have been identified in poplar. In vitro assays have confirmed the ability of at least one poplar Grx to can transfer electrons to selected enzymes [PMID 12626113] and GSH and glutathione reductase are added to these reactions to maintain a pool of reduced glutaredoxin [PMID 14675753]. The glutaredoxins, which are oxidized during this process, are reduced back to active form with electrons that are donated by reduced GSH molecules. In this reaction, two molecules of the reduced form GSH are oxidized, condensing into the single molecule glutathione disulfide. The disulfide is reduced back into two individual GSH molecules by the action of the enzyme glutathione reductase. Protein structure determination experiments provide evidence that poplar Grx binds to GSH [PMID 12777768, 17460036]. Another redox cycle involving glutathione, which is found in eukaryotic organisms, is described in glutathione-peroxide redox reactions.
